Organism: Gillisia limnaea DSM 15749. Proteins placed by automatic annotation (unreviewed entries).

Sub-pathway: N(2)-acetyl-L-ornithine from L-glutamate
Step 2 of 4: acetylglutamate kinase (EC 2.7.2.8). Genes: argB (Gilli_0598, H2BZW8)
  N-acetyl-L-glutamate + ATP = N-acetyl-L-glutamyl 5-phosphate + ADP [RHEA:14629]
Step 3 of 4: N-acetyl-gamma-glutamyl-phosphate reductase (EC 1.2.1.38). Genes: argC (Gilli_0602, H2BZX2)
  N-acetyl-L-glutamate 5-semialdehyde + phosphate + NADP(+) = N-acetyl-L-glutamyl 5-phosphate + NADPH + H(+) [RHEA:21588]

Sub-pathway: carbamoyl phosphate from bicarbonate
Step 1 of 1: carbamoyl-phosphate synthase (glutamine-hydrolyzing) (EC 6.3.5.5). Genes: carA (Gilli_1563, H2BYB8)
  hydrogencarbonate + L-glutamine + 2 ATP + H2O = carbamoyl phosphate + L-glutamate + 2 ADP + phosphate + 2 H(+) [RHEA:18633]
  L-glutamine + H2O = L-glutamate + NH4(+) [RHEA:15889]

Sub-pathway: L-arginine from L-ornithine and carbamoyl phosphate
Step 3 of 3: argininosuccinate lyase (EC 4.3.2.1). Genes: Gilli_0596 (H2BZW6)
  2-(N(omega)-L-arginino)succinate = fumarate + L-arginine [RHEA:24020]

Not placed at a step:
Member: N-succinylornithine carbamoyltransferase (EC 2.1.3.11). Genes: argF' (Gilli_0599, H2BZW9)
  N(2)-succinyl-L-ornithine + carbamoyl phosphate = N(2)-succinyl-L-citrulline + phosphate + H(+) [RHEA:25884]
Other members. Genes: Gilli_0603 (H2BZX3)

Pathway: L-arginine biosynthesis (amino-acid biosynthesis) in Gillisia limnaea DSM 15749.
